MapMan bin: Solute transport > carrier-mediated transport > MFS superfamily > DHA-1 family > metal chelator transporter (TCR)
Species: Sequoiadendron giganteum
Database: MapMan bin assignment (PLAZA 5.0)
Identifier: 24.2.2.2.2
Parent bin: Solute transport > carrier-mediated transport > MFS superfamily > DHA-1 family

Genes assigned to this bin (2):
- SEGI_09989
- SEGI_32913
